One subsystem of Path2Models BMID000000141115, a genome-scale metabolic model of Brugia malayi: 1 reaction and 1 gene.
The model assigns no subsystems; reactions are grouped by the KEGG pathway of their KEGG reaction, so a group may be only a fragment of its pathway. Arrows are two-way because the pipeline did not curate directions.

- dTDP-4-dehydro-6-deoxy-L-mannose(2-) <-> dTDP-4-dehydro-6-deoxy-alpha-D-glucose in the intracellular. dTDP-4-dehydro-6-deoxy-D-glucose 3,5-epimerase (EC 5.1.3.13), encoded by Bm2207. KEGG R06514.

Subsystem: Polyketide sugar unit biosynthesis